Purine metabolism - Chitinirhabdus sediminis
KEGG pathway cses00230
Organism: Chitinirhabdus sediminis (Prokaryotes > Bacteria > Betaproteobacteria > Chitinirhabdus)
Projected from a reference pathway through KEGG orthologs, so not all of it need apply to this organism.
Only part of this genome's gene assignments is listed here.
Class: Metabolism > Nucleotide metabolism

## Guanine ribonucleotide biosynthesis, IMP => GDP,GTP (module M00050, partly present)
(1) IMP => Xanthosine 5'-phosphate. Reaction R01130.
(2) Xanthosine 5'-phosphate => GMP. ATP + Xanthosine 5'-phosphate + Ammonia <=> AMP + Diphosphate + GMP (R01230, EC 6.3.5.2). Catalysed by GMP synthase (glutamine-hydrolysing): guaA (ACTSKR_09110). Alternatively: ATP + Xanthosine 5'-phosphate + L-Glutamine + H2O <=> AMP + Diphosphate + GMP + L-Glutamate (R01231, EC 6.3.5.2). Catalysed by GMP synthase (glutamine-hydrolysing): guaA.
(3) GMP <=> GDP. Reaction R00332.
(4) GDP <=> GTP. ATP + GDP <=> ADP + GTP (R00330, EC 2.7.4.6). Catalysed by nucleoside-diphosphate kinase: ndk (ACTSKR_08220).

## Further reactions
* 5'-Phosphoribosyl-N-formylglycinamide => 2-(Formamido)-N1-(5'-phosphoribosyl)acetamidine. ATP + 5'-Phosphoribosyl-N-formylglycinamide + L-Glutamine + H2O <=> ADP + Orthophosphate + 2-(Formamido)-N1-(5'-phosphoribosyl)acetamidine + L-Glutamate (R04463, EC 6.3.5.3). Catalysed by phosphoribosylformylglycinamidine synthase: purL (ACTSKR_04570).
* 2-(Formamido)-N1-(5'-phosphoribosyl)acetamidine => Aminoimidazole ribotide. ATP + 2-(Formamido)-N1-(5'-phosphoribosyl)acetamidine <=> ADP + Orthophosphate + Aminoimidazole ribotide (R04208, EC 6.3.3.1). Catalysed by phosphoribosylformylglycinamidine cyclo-ligase: purM (ACTSKR_15575).
* ADP <=> ATP. ATP + NDP <=> ADP + Nucleoside triphosphate (R00331, EC 2.7.4.6). Catalysed by nucleoside-diphosphate kinase: ndk.
* dADP <=> dATP. ATP + dADP <=> ADP + dATP (R01137, EC 2.7.4.6). Catalysed by nucleoside-diphosphate kinase: ndk.
* dGDP <=> dGTP. ATP + dGDP <=> ADP + dGTP (R01857, EC 2.7.4.6). Catalysed by nucleoside-diphosphate kinase: ndk.
* dZDP => dZTP. dZDP + ATP <=> dZTP + ADP (R12853, EC 2.7.4.6). Catalysed by nucleoside-diphosphate kinase: ndk.
* IDP <=> ITP. ATP + IDP <=> ADP + ITP (R00722, EC 2.7.4.6). Catalysed by nucleoside-diphosphate kinase: ndk.
* dIDP <=> dITP. ATP + dIDP <=> ADP + dITP (R03530, EC 2.7.4.6). Catalysed by nucleoside-diphosphate kinase: ndk.
* Sulfate => Adenylyl sulfate. ATP + Sulfate <=> Diphosphate + Adenylyl sulfate (R00529, EC 2.7.7.4). Catalysed by sulfate adenylyltransferase subunit 2: cysD (ACTSKR_01720).

## Modules complete in this genome
* De novo purine biosynthesis, PRPP + glutamine => IMP (M00048)
